Organism: Seohaeicola zhoushanensis. Proteins placed by automatic annotation (unreviewed entries).

Sub-pathway: N-formimidoyl-L-glutamate from L-histidine
Step 1 of 3: histidine ammonia-lyase (EC 4.3.1.3). Genes: hutH (GCM10017056_32230, A0A8J3GZW7)
  L-histidine = trans-urocanate + NH4(+) [RHEA:21232]
Step 2 of 3: urocanate hydratase (EC 4.2.1.49). Genes: hutU (GCM10017056_32250, A0A8J3MAM7)
  4-imidazolone-5-propanoate = trans-urocanate + H2O [RHEA:13101]
Step 3 of 3: imidazolonepropionase (EC 3.5.2.7). Genes: hutI (GCM10017056_32220, A0A8J3GYK0)
  4-imidazolone-5-propanoate + H2O = N-formimidoyl-L-glutamate [RHEA:23660]

Pathway: L-histidine degradation into L-glutamate (amino-acid degradation) in Seohaeicola zhoushanensis.
